Protein lipoylation via endogenous pathway in Alkalispirochaeta alkalica

Class: Protein modification. Proteins placed by automatic annotation (unreviewed entries).

Sub-pathway: protein N(6)-(lipoyl)lysine from octanoyl-[acyl-carrier-protein]
Step 1 of 2: lipoyl(octanoyl) transferase (EC 2.3.1.181). Genes: lipB (AU468_06705, A0A2S4JS07)
  octanoyl-[ACP] + L-lysyl-[protein] = N(6)-octanoyl-L-lysyl-[protein] + holo-[ACP] + H(+) [RHEA:17665]
Step 2 of 2: lipoyl synthase (EC 2.8.1.8). Genes: lipA (AU468_13340, A0A2S4JGA7)
  [[Fe-S] cluster scaffold protein carrying a second [4Fe-4S](2+) cluster] + N(6)-octanoyl-L-lysyl-[protein] + 2 oxidized [2Fe-2S]-[ferredoxin] + 2 S-adenosyl-L-methionine + 4 H(+) = [[Fe-S] cluster scaffold protein] + N(6)-[(R)-dihydrolipoyl]-L-lysyl-[protein] + 4 Fe(3+) + 2 hydrogen sulfide + 2 5'-deoxyadenosine + 2 L-methionine + 2 reduced [2Fe-2S]-[ferredoxin] [RHEA:16585]
